Pathway: Glyoxylate and dicarboxylate metabolism - Henningerozyma blattae
KEGG pathway tbl00630
Organism: Henningerozyma blattae (Eukaryotes > Fungi > Ascomycetes > Saccharomycetes)
Projected from a reference pathway through KEGG orthologs, so not all of it need apply to this organism.
Class: Metabolism > Carbohydrate metabolism

Glyoxylate cycle (module M00012, complete in this genome)
(1) Acetyl-CoA + Oxaloacetate <=> Citrate. Citrate + CoA <=> Acetyl-CoA + H2O + Oxaloacetate (R00351, EC 2.3.3.1). Catalysed by citrate synthase: TBLA0C05230 (TBLA_0C05230), TBLA0D04320 (TBLA_0D04320).
(2) Citrate <=> cis-Aconitate. Citrate <=> cis-Aconitate + H2O (R01325, EC 4.2.1.3). Catalysed by aconitate hydratase: TBLA0B09940 (TBLA_0B09940).
(3) cis-Aconitate <=> Isocitrate. Isocitrate <=> cis-Aconitate + H2O (R01900, EC 4.2.1.3). Catalysed by aconitate hydratase: TBLA0B09940.
(4) Isocitrate => Glyoxylate. Isocitrate <=> Succinate + Glyoxylate (R00479, EC 4.1.3.1). Catalysed by isocitrate/methylisocitrate lyase: TBLA0C00500 (TBLA_0C00500), TBLA0C04660 (TBLA_0C04660).
(5) Acetyl-CoA + Glyoxylate <=> (S)-Malate. (S)-Malate + CoA <=> Acetyl-CoA + H2O + Glyoxylate (R00472, EC 2.3.3.9). Catalysed by malate synthase: TBLA0B01250 (TBLA_0B01250).
(6) (S)-Malate <=> Oxaloacetate. (S)-Malate + NAD+ <=> Oxaloacetate + NADH + H+ (R00342, EC 1.1.1.37). Catalysed by malate dehydrogenase: TBLA0B08630 (TBLA_0B08630), TBLA0B09220 (TBLA_0B09220), TBLA0C00860 (TBLA_0C00860), TBLA0A07800 (TBLA_0A07800).

Photorespiration (module M00532, partly present)
(1) D-Ribulose 1,5-bisphosphate => 2-Phosphoglycolate + 3-Phospho-D-glycerate. Reaction R03140. No gene is listed for this step.
(2) 2-Phosphoglycolate => Glycolate. Reaction R01334. No gene is listed for this step.
(3) Glycolate + Oxygen <=> Glyoxylate + Hydrogen peroxide. Reaction R00475. No gene is listed for this step.
(4) Hydrogen peroxide => Oxygen. 2 Hydrogen peroxide <=> Oxygen + 2 H2O (R00009, EC 1.11.1.6). Catalysed by catalase: TBLA0A00410 (TBLA_0A00410).
(5) From the product of step 3: Glyoxylate + L-Glutamate => 2-Oxoglutarate + Glycine. Glycine + 2-Oxoglutarate <=> Glyoxylate + L-Glutamate (R00372, EC 2.6.1.44). Catalysed by alanine-glyoxylate transaminase / serine-glyoxylate transaminase / serine-pyruvate transaminase: TBLA0G03410 (TBLA_0G03410).
* Alternative to step 5: Glyoxylate => Glycine. L-Alanine + Glyoxylate <=> Pyruvate + Glycine (R00369, EC 2.6.1.44). Catalysed by alanine-glyoxylate transaminase / serine-glyoxylate transaminase / serine-pyruvate transaminase: TBLA0G03410.
(6) Glycine => L-Serine. 5,10-Methylenetetrahydrofolate + Glycine + H2O <=> Tetrahydrofolate + L-Serine (R00945, EC 2.1.2.1). Catalysed by glycine hydroxymethyltransferase: TBLA0G03400 (TBLA_0G03400), TBLA0D02490 (TBLA_0D02490), TBLA0F03390 (TBLA_0F03390).
(7) L-Serine + Glyoxylate <=> Hydroxypyruvate + Glycine (R00588, EC 2.6.1.45). Catalysed by alanine-glyoxylate transaminase / serine-glyoxylate transaminase / serine-pyruvate transaminase: TBLA0G03410.
(8) Hydroxypyruvate => D-Glycerate. D-Glycerate + NAD+ <=> Hydroxypyruvate + NADH + H+ (R01388, EC 1.1.1.26). Catalysed by glyoxylate reductase: TBLA0A05380 (TBLA_0A05380).
(9) D-Glycerate => 3-Phospho-D-glycerate. ATP + D-Glycerate <=> ADP + 3-Phospho-D-glycerate (R01514, EC 2.7.1.31). Catalysed by D-glycerate 3-kinase: TBLA0B09920 (TBLA_0B09920).
(10) From the product of step 7: Glycine => Ammonia. Glycine + Tetrahydrofolate + NAD+ <=> 5,10-Methylenetetrahydrofolate + Ammonia + CO2 + NADH + H+ (R01221, EC 1.4.1.27). Catalysed by glycine cleavage system P protein (glycine dehydrogenase): TBLA0G01620 (TBLA_0G01620); dihydrolipoyl dehydrogenase: TBLA0D02570 (TBLA_0D02570); glycine cleavage system T protein (aminomethyltransferase): TBLA0G02990 (TBLA_0G02990); glycine cleavage system H protein: TBLA0E00670 (TBLA_0E00670).

Further reactions
* Acetyl-CoA => Acetoacetyl-CoA. 2 Acetyl-CoA <=> CoA + Acetoacetyl-CoA (R00238, EC 2.3.1.9). Catalysed by acetyl-CoA C-acetyltransferase: TBLA0A01640 (TBLA_0A01640).
* Oxalate => Oxalyl-CoA. ATP + Oxalate + CoA <=> AMP + Diphosphate + Oxalyl-CoA (R01558, EC 6.2.1.8). Catalysed by oxalate---CoA ligase: TBLA0A10010 (TBLA_0A10010).
* Glycolate <=> Glyoxylate. Glycolate + NAD+ <=> Glyoxylate + NADH + H+ (R00717, EC 1.1.1.26). Catalysed by glyoxylate reductase: TBLA0A05380.
* L-Glutamate => L-Glutamine. ATP + L-Glutamate + Ammonia <=> ADP + Orthophosphate + L-Glutamine (R00253, EC 6.3.1.2). Catalysed by glutamine synthetase: TBLA0I00850 (TBLA_0I00850).
* Acetate => Acetyl-CoA. ATP + Acetate + CoA <=> AMP + Diphosphate + Acetyl-CoA (R00235, EC 6.2.1.1). Catalysed by acetyl-CoA synthetase: TBLA0E00720 (TBLA_0E00720), TBLA0H01050 (TBLA_0H01050).

Modules complete in this genome
* Glyoxylate cycle (M00012)
* Glycine cleavage system (M00621)
